Organism: Allobaculum mucilyticum 128, genome GCF_022701195.1 (Erysipelotrichia); 9 of 12 orthologous groups of one pathway present.

- AtpA, FoF1-type ATP synthase, alpha subunit (COG0056; EC 7.1.2.2): KWG62_RS09135 (WP_230226480.1, 506 aa)
- AtpD, FoF1-type ATP synthase, beta subunit (COG0055; EC 7.1.2.2): KWG62_RS09145 (WP_242790090.1, 473 aa)
- AtpG, FoF1-type ATP synthase, gamma subunit (COG0224; EC 7.1.2.2): KWG62_RS09140 (WP_230226479.1, 282 aa)
- AtpH, FoF1-type ATP synthase, delta subunit (COG0712; EC 7.1.2.2): KWG62_RS09130 (WP_230226481.1, 176 aa)
- AtpC, FoF1-type ATP synthase, epsilon subunit (COG0355; EC 7.1.2.2): KWG62_RS09150 (WP_230226477.1, 133 aa)
- AtpB, FoF1-type ATP synthase, membrane subunit a (COG0356; EC 7.1.2.2): KWG62_RS09115 (WP_230226484.1, 236 aa)
- AtpF, FoF1-type ATP synthase, membrane subunit b or b' (COG0711; EC 7.1.2.2): KWG62_RS09125 (WP_230226482.1, 171 aa)
- AtpE, FoF1-type ATP synthase, membrane subunit c/Archaeal/vacuolar-type H+-ATPase, subunit K (COG0636; EC 7.1.2.2): KWG62_RS09120 (WP_230226483.1, 82 aa)
- AtpZ, FoF1-type ATP synthase AtpZ/Atp1/AtpQ subunit, putative Ca2+/Mg2+ transporter (COG5336; EC 7.1.2.2): KWG62_RS09105 (WP_230226486.1, 66 aa)
Not found in this genome: AtpI (COG3312), Atp1 (COG5756), AtpR (COG5757)

Pathway or system: FoF1-type ATP synthase.
